49283.16 (emmamglass/ProbioticsAndWomensHealth): D-Glutamine and D-glutamate metabolism
Organism: Paenibacillus thiaminolyticus
4 reactions and 6 genes.
The model file names no subsystems; reactions are grouped by the subsystem or pathway that their identifiers have in BiGG, VMH, KEGG or MetaCyc, so a group may be only a fragment of its pathway.
Gene identifiers with a prefix, such as pswu:SY83_20865, appear to be sequence matches in KEGG and can belong to other species.

1. Glutamate Racemase (rxn00193_c), EC 5.1.1.3
   L-Glutamate <-> D-Glutamate  (cytosol)
   Genes: pswu:SY83_20865

2. UDP-N-acetylmuramoyl-L-alanine:D-glutamate ligase(ADP-forming) (rxn02008_c), EC 6.3.2.9
   UDP-N-acetylmuramoyl-L-alanine + ATP + D-Glutamate -> UDP-N-acetylmuramoyl-L-alanyl-D-glutamate + ADP + Phosphate + H+  (cytosol)
   Genes: pxl:BS614_24470

3. D-Glutamine amidohydrolase (rxn01153_c), EC 3.5.1.2, 3.5.1.35, 3.5.1.38
   D-Glutamine + H2O -> NH3 + D-Glutamate  (cytosol)
   Genes: pnp:IJ22_30410 or hht:F506_08165

4. UDP-N-acetylmuramate:L-alanine ligase (ADP-forming) (rxn02286_c), EC 6.3.2.8
   ATP + L-Alanine + UDP-MurNAc -> ADP + Phosphate + H+ + UDP-N-acetylmuramoyl-L-alanine  (cytosol)
   Genes: bsia:CWD84_05995 or pkb:B4V02_05975